A KEGG organism pathway
Organism: Thalassobaculum sp. OXR-137 (Prokaryotes > Bacteria > Alphaproteobacteria > Thalassobaculum)
The steps and any description are KEGG's general ones. This genome's genes are matched to them by orthology.

## Reactions
L-Formylkynurenine => L-Kynurenine. L-Formylkynurenine + H2O <=> Formate + L-Kynurenine (R01959, EC 3.5.1.9). Catalysed by arylformamidase: T8K17_04810.
3-Hydroxy-L-kynurenine => 3-Hydroxyanthranilate. 3-Hydroxy-L-kynurenine + H2O <=> 3-Hydroxyanthranilate + L-Alanine (R02668, EC 3.7.1.3). Catalysed by kynureninase: kynU (T8K17_23835).
5-Hydroxy-L-tryptophan => Serotonin. 5-Hydroxy-L-tryptophan <=> Serotonin + CO2 (R02701, EC 4.1.1.28). Catalysed by aromatic-L-amino-acid/L-tryptophan decarboxylase: T8K17_17270.
L-Tryptophan => Tryptamine. L-Tryptophan <=> Tryptamine + CO2 (R00685, EC 4.1.1.105, 4.1.1.28). Catalysed by aromatic-L-amino-acid/L-tryptophan decarboxylase: T8K17_17270.
3-Hydroxyanthranilate => Cinnavalininate. 2 3-Hydroxyanthranilate + 4 Oxygen <=> Cinnavalininate + 2 Superoxide + 2 Hydrogen peroxide + 2 H+ (R02670, EC 1.11.1.21, 1.11.1.6). Catalysed by catalase: T8K17_09895; catalase-peroxidase: katG (T8K17_22380).
Indole-3-acetaldehyde => Indole-3-acetate. Indole-3-acetaldehyde + NAD+ + H2O <=> Indole-3-acetate + NADH + H+ (R02678, EC 1.2.1.3). Catalysed by aldehyde dehydrogenase (NAD+): T8K17_07250, T8K17_17595.
(Indol-3-yl)acetamide => Indole-3-acetate. (Indol-3-yl)acetamide + H2O <=> Indole-3-acetate + Ammonia (R03096, EC 3.5.1.4). Catalysed by amidase: T8K17_05795, T8K17_16770, T8K17_17055, T8K17_19260, T8K17_22485.
3-Indoleacetonitrile => (Indol-3-yl)acetamide. (Indol-3-yl)acetamide <=> 3-Indoleacetonitrile + H2O (R04020, EC 4.2.1.84). Catalysed by nitrile hydratase subunit alpha: nthA (T8K17_07635); nitrile hydratase subunit beta: nthB (T8K17_07630).
L-Formylkynurenine => Formylanthranilate. L-Formylkynurenine + H2O <=> Formylanthranilate + L-Alanine (R03936, EC 3.7.1.3). Catalysed by kynureninase: kynU.
Formylanthranilate => Anthranilate. Formylanthranilate + H2O <=> Formate + Anthranilate (R00988, EC 3.5.1.9). Catalysed by arylformamidase: T8K17_04810.
L-Kynurenine => Anthranilate. L-Kynurenine + H2O <=> Anthranilate + L-Alanine (R00987, EC 3.7.1.3). Catalysed by kynureninase: kynU.
2-Oxoadipate => Glutaryl-CoA. 2-Oxoadipate + CoA + NAD+ <=> Glutaryl-CoA + CO2 + NADH + H+ (R01933, EC 1.2.1.-). Catalysed by dihydrolipoyl dehydrogenase: lpdA (T8K17_04650), lpdA (T8K17_18605), lpdA (T8K17_21075); 2-oxoglutarate dehydrogenase E2 component (dihydrolipoamide succinyltransferase): odhB (T8K17_04645).
Glutaryl-CoA => Crotonoyl-CoA. Glutaryl-CoA + Electron-transferring flavoprotein <=> Crotonoyl-CoA + Reduced electron-transferring flavoprotein + CO2 (R02488, EC 1.3.8.6). Catalysed by glutaryl-CoA dehydrogenase: T8K17_18830.
Crotonoyl-CoA => (S)-3-Hydroxybutanoyl-CoA. (S)-3-Hydroxybutanoyl-CoA <=> Crotonoyl-CoA + H2O (R03026, EC 4.2.1.17). Catalysed by enoyl-CoA hydratase: T8K17_04230.
Acetoacetyl-CoA => Acetyl-CoA. 2 Acetyl-CoA <=> CoA + Acetoacetyl-CoA (R00238, EC 2.3.1.16, 2.3.1.9). Catalysed by acetyl-CoA C-acetyltransferase: T8K17_00765, T8K17_02290, T8K17_10010, T8K17_20015.
5-Hydroxy-N-formylkynurenine => 5-Hydroxykynurenine. 5-Hydroxy-N-formylkynurenine + H2O <=> 5-Hydroxykynurenine + Formate (R04911, EC 3.5.1.9). Catalysed by arylformamidase: T8K17_04810.
5-Hydroxykynurenine => 5-Hydroxykynurenamine. 5-Hydroxykynurenamine + CO2 <=> 5-Hydroxykynurenine (R04909, EC 4.1.1.28). Catalysed by aromatic-L-amino-acid/L-tryptophan decarboxylase: T8K17_17270.
5-Hydroxyindoleacetaldehyde => 5-Hydroxyindoleacetate. 5-Hydroxyindoleacetaldehyde + NAD+ + H2O <=> 5-Hydroxyindoleacetate + H+ + NADH (R04903, EC 1.2.1.3). Catalysed by aldehyde dehydrogenase (NAD+): T8K17_07250, T8K17_17595.

Name of this pathway: Tryptophan metabolism - Thalassobaculum sp. OXR-137
KEGG pathway thar00380
Class: Metabolism > Amino acid metabolism
